Organism: Acholeplasma laidlawii PG-8A. Proteins placed by automatic annotation (unreviewed entries).

Sub-pathway: FAD from FMN
Step 1 of 1: FAD synthase (EC 2.7.7.2); riboflavin kinase (EC 2.7.1.26). Genes: ribF (ACL_0811, A9NGE5)
  FMN + ATP + H(+) = FAD + diphosphate [RHEA:17237]
  riboflavin + ATP = FMN + ADP + H(+) [RHEA:14357]

Pathway: FAD biosynthesis (cofactor biosynthesis) in Acholeplasma laidlawii PG-8A.
